A KEGG organism pathway
Organism: Panicum virgatum (switchgrass) (Eukaryotes > Plants > Monocots > Grass family)
The steps and any description are KEGG's general ones. This genome's genes are matched to them by orthology.

Reactions
- GM1 => GM2. GM1 + H2O <=> GM2 + D-Galactose (R06010, EC 3.2.1.23). Catalysed by beta-galactosidase: 120664793, 120697989.
- GM2 => GM3. GM2 + H2O <=> GM3 + N-Acetyl-D-galactosamine (R06004, EC 3.2.1.52). Catalysed by hexosaminidase: 120672734, 120658991, 120691062, 120646833, 120664048, 120708938, 120696206, 120665462, 120697267, 120698677.

This pathway is Glycosphingolipid biosynthesis - ganglio series - Panicum virgatum (switchgrass).
KEGG pathway pvir00604
Class: Metabolism > Glycan biosynthesis and metabolism
